One subsystem of AGORA2 Paeniclostridium sordellii R32462, a genome-scale metabolic model of Paeniclostridium sordellii R32462, version 2.01: 15 reactions and 19 genes.
Reactions are grouped by the subsystem they have in other AGORA2 strains.

reaction | equation | compartment | EC | gene rule | PMID
UDP-N-Acetylglucosamine Diphosphorylase | N-Acetyl-D-glucosamine 1-phosphate + proton + UTP -> Diphosphate + UDP-N-acetyl-alpha-D-glucosamine(2-) | cytoplasm | 2.7.7.23 | Paeniclostridium_sordellii_R32462__.RAST.CDS.3269 and Paeniclostridium_sordellii_R32462__.RAST.CDS.3269 | -
UDP-N-acetylglucosamine 2-epimerase | UDP-N-acetyl-alpha-D-glucosamine(2-) <-> UDP-N-acetyl-D-mannosamine | cytoplasm | 5.1.3.14 | Paeniclostridium_sordellii_R32462__.RAST.CDS.2351 or Paeniclostridium_sordellii_R32462__.RAST.CDS.2614 or Paeniclostridium_sordellii_R32462__.RAST.CDS.2360 | -
beta-1,4-N-acetylmannosaminyltransferase | UDP-N-acetyl-D-mannosamine + Undecaprenyl diphospho N-acetyl-glucosamine <-> N-Acetyl-beta-D-mannosaminyl-1,4-N-acetyl-D- glucosaminyldiphosphoundecaprenol + proton + UDP | cytoplasm | 2.4.1.187 | Paeniclostridium_sordellii_R32462__.RAST.CDS.2615 | -
UDP-N-acetyl-D-mannosamine oxidoreductase | Water + 2 Nicotinamide adenine dinucleotide + UDP-N-acetyl-D-mannosamine -> 3 proton + 2 Nicotinamide adenine dinucleotide - reduced + UDP-N-acetyl-D-mannosaminouronate | cytoplasm | 1.1.1.336 | Paeniclostridium_sordellii_R32462__.RAST.CDS.593 | -
UDP-N-acetyl-D-glucosamine 2-epimerase (Hydrolysis) | Water + UDP-N-acetyl-alpha-D-glucosamine(2-) <-> N-acetyl-D-mannosamine + proton + UDP | cytoplasm | 3.2.1.183, 5.1.3.14, 5.1.3.7 | Paeniclostridium_sordellii_R32462__.RAST.CDS.2351 or Paeniclostridium_sordellii_R32462__.RAST.CDS.2360 or Paeniclostridium_sordellii_R32462__.RAST.CDS.2614 | -
N-acetylneuraminate synthase | N-acetyl-D-mannosamine + Water + Phosphoenolpyruvate -> N-acetylneuraminate + hydrogenphosphate | cytoplasm | 2.5.1.56, 4.1.3.19 | Paeniclostridium_sordellii_R32462__.RAST.CDS.2352 | -
N-Acetylneuraminate lyase | N-acetylneuraminate -> N-acetyl-D-mannosamine + Pyruvate | cytoplasm | 4.1.3.3 | Paeniclostridium_sordellii_R32462__.RAST.CDS.2663 | -
N-Acetyl-D-Mannosamine Kinase | N-acetyl-D-mannosamine + ATP -> N-acetyl-D-mannosamine 6-phosphate(2-) + ADP + proton | cytoplasm | 2.7.1.60 | Paeniclostridium_sordellii_R32462__.RAST.CDS.2660 or Paeniclostridium_sordellii_R32462__.RAST.CDS.3023 or Paeniclostridium_sordellii_R32462__.RAST.CDS.3034 | -
N-acetylmannosamine 6-phosphate epimerase | N-acetyl-D-mannosamine 6-phosphate(2-) <-> N-acetyl-D-glucosamine 6-phosphate(2-) | cytoplasm | 5.1.3.9 | Paeniclostridium_sordellii_R32462__.RAST.CDS.2664 | -
N-Acetylglucosamine-6-Phosphate Deacetylase | N-acetyl-D-glucosamine 6-phosphate(2-) + Water -> Acetate + D-Glucosamine 6-phosphate | cytoplasm | 3.5.1.25 | Paeniclostridium_sordellii_R32462__.RAST.CDS.3340 | -
Glucosamine-6-Phosphate Deaminase | D-Glucosamine 6-phosphate + Water -> D-Fructose 6-phosphate + Ammonium | cytoplasm | 3.5.99.6 | Paeniclostridium_sordellii_R32462__.RAST.CDS.3339 | -
Glutamine-Fructose-6-Phosphate Transaminase | D-Fructose 6-phosphate + L-glutamine -> D-Glucosamine 6-phosphate + L-glutamate | cytoplasm | 2.6.1.16 | Paeniclostridium_sordellii_R32462__.RAST.CDS.3112 | -
CMP Sialic Acid Synthase | N-acetylneuraminate + CTP -> CMP-N-acetyl-beta-neuraminate(2-) + Diphosphate | cytoplasm | 2.7.7.43 | Paeniclostridium_sordellii_R32462__.RAST.CDS.2354 | -
UDP-N-Acetylglucosamine 4-Epimerase | UDP-N-acetyl-alpha-D-glucosamine(2-) <-> UDP-N-acetyl-D-galactosamine(2-) | cytoplasm | 5.1.3.7 | Paeniclostridium_sordellii_R32462__.RAST.CDS.2631 | -
UDP-N-acetylglucosamine 1-carboxyvinyltransferase (EC 2.5.1.7) | Phosphoenolpyruvate + UDP-N-acetyl-alpha-D-glucosamine(2-) <-> hydrogenphosphate + UDP-N-acetyl-3-O-(1-carboxyvinyl)-D-glucosamine | cytoplasm | 2.5.1.7 | Paeniclostridium_sordellii_R32462__.RAST.CDS.3110 or Paeniclostridium_sordellii_R32462__.RAST.CDS.2562 | -

Subsystem: Aminosugar metabolism